Acetyl-CoA biosynthesis in Paucihalobacter ruber

Class: Metabolic intermediate biosynthesis. Proteins placed by automatic annotation (unreviewed entries).

Sub-pathway: acetyl-CoA from acetate
Step 1 of 2: acetate kinase (EC 2.7.2.1). Genes: ackA (FJ651_02455, A0A506PR91)
  acetate + ATP = acetyl phosphate + ADP [RHEA:11352]
Step 2 of 2: phosphate acetyltransferase (EC 2.3.1.8). Genes: FJ651_02460 (A0A506PQF5)
  acetyl-CoA + phosphate = acetyl phosphate + CoA [RHEA:19521]
